Type IV secretion system in Temperatibacter marinus NBRC 110045

Genome GCF_031598375.1 (Alphaproteobacteria); 1 of 18 orthologous groups present.

- VirD4, Type IV secretion/DNA transfer system ATPase VirD4/TraG/TraD (COG3505): QGN29_RS14325 (WP_310798562.1, 587 aa)
Not found in this genome: VirB1 (COG6031), VirB2 (COG3838), VirB3 (COG3702), VirB4 (COG3451), VirB5 (COG6032), VirB6 (COG3704), VirB7 (COG6033), VirB8 (COG3736), VirB9 (COG3504), VirB10 (COG2948), VirB11 (COG0630), VirD2 (COG3843), VirJ (COG3946), TraF (COG4959), TrbD (COG5268), TrbF (COG3701), TrbL (COG3846)
